Drug metabolism - other enzymes in unclassified Ruminococcaceae (metagenomic species pangenome msp_0957)
Subsystem of Gut microbiome atlas model msp_0957, a genome-scale metabolic model of unclassified Ruminococcaceae (metagenomic species pangenome msp_0957). It holds 9 reactions.
The model file names no subsystems; reactions are grouped by the subsystem or pathway that their identifiers have in BiGG, VMH, KEGG or MetaCyc, so a group may be only a fragment of its pathway.

1. 5'-deoxy-5-fluorocytidine aminohydrolase, EC 3.5.4.5
   NH3 + Doxifluridine -> H2O + H+ + 5'-Deoxy-5-fluorocytidine  (cytosol)

2. 5-fluorouridine monophosphate:diphosphate, EC 2.4.2.10
   PRPP + 5-FU -> PPi + 5-Fluorouridine monophosphate  (cytosol)

3. ATP:5-fluorouridine 5'-phosphotransferase, EC 2.7.1.48
   ATP + 5-Fluorouridine <-> ADP + 5-Fluorouridine monophosphate  (cytosol)

4. 6-thioinosine 5'-monophosphate:diphosphate, EC 2.4.2.8
   PRPP + Mercaptopurine <-> PPi + 6-Thioinosine 5'-monophosphate  (cytosol)

5. 6-thioinosine 5'-monophosphate:NAD+ oxidoreductase, EC 1.1.1.205
   H2O + NAD + 6-Thioinosine 5'-monophosphate <-> NADH + H+ + 6-Thioxanthine 5'-monophosphate  (cytosol)

6. 6-methylthiopurine 5'-monophosphate ribonucleotide:diphosphate, EC 2.4.2.8
   PRPP + 6-Methylmercaptopurine -> PPi + 6-Methylthioinosine-5'-monophosphate  (cytosol)

7. 6-thioguanosine monophosphate:diphosphate, EC 2.4.2.8
   PRPP + Thioguanine <-> PPi + 6-Thioguanosine monophosphate  (cytosol)

8. 6-thioxanthine 5'-monophosphate:L-glutamine amido-ligase, EC 6.3.5.2
   PPi + AMP + L-Glutamate + H+ + 6-Thioguanosine monophosphate -> H2O + ATP + L-Glutamine + 6-Thioxanthine 5'-monophosphate  (cytosol)

9. SN38 glucuronide glucuronosohydrolase, EC 3.2.1.31
   H2O + SN-38G -> Glucuronate + SN-38  (cytosol)